Organism: Paraburkholderia polaris. Proteins placed by automatic annotation (unreviewed entries).

Sub-pathway: L-tryptophan from chorismate
Step 1 of 5: anthranilate synthase (EC 4.1.3.27). Genes: trpE (HHL24_22760, A0A848IHC8)
  chorismate + L-glutamine = anthranilate + pyruvate + L-glutamate + H(+) [RHEA:21732]
Step 2 of 5: anthranilate phosphoribosyltransferase (EC 2.4.2.18). Genes: trpD (HHL24_22750, A0A848IE97)
  N-(5-phospho-beta-D-ribosyl)anthranilate + diphosphate = 5-phospho-alpha-D-ribose 1-diphosphate + anthranilate [RHEA:11768]
Step 3 of 5: phosphoribosylanthranilate isomerase (EC 5.3.1.24). Genes: trpF (HHL24_20510, A0A848IFB4)
  N-(5-phospho-beta-D-ribosyl)anthranilate = 1-(2-carboxyphenylamino)-1-deoxy-D-ribulose 5-phosphate [RHEA:21540]
Step 4 of 5: indole-3-glycerol-phosphate synthase (EC 4.1.1.48). Genes: trpC (HHL24_22745, A0A848INB9)
  1-(2-carboxyphenylamino)-1-deoxy-D-ribulose 5-phosphate + H(+) = (1S,2R)-1-C-(indol-3-yl)glycerol 3-phosphate + CO2 + H2O [RHEA:23476]
Step 5 of 5: tryptophan synthase (EC 4.2.1.20). Genes: trpA (HHL24_20495, A0A848ICZ8), trpB (HHL24_20505, A0A848IG52)
  (1S,2R)-1-C-(indol-3-yl)glycerol 3-phosphate + L-serine = D-glyceraldehyde 3-phosphate + L-tryptophan + H2O [RHEA:10532]

Pathway: L-tryptophan biosynthesis (amino-acid biosynthesis) in Paraburkholderia polaris.
